Lipid IV(A) biosynthesis in Parabacteroides goldsteinii dnLKV18

Class: Glycolipid biosynthesis. Proteins placed by automatic annotation (unreviewed entries).

Sub-pathway: lipid IV(A) from (3R)-3-hydroxytetradecanoyl-[acyl-carrier-protein] and UDP-N-acetyl-alpha-D-glucosamine
Step 2 of 6: UDP-3-O-acyl-N-acetylglucosamine deacetylase (EC 3.5.1.108); 3-hydroxyacyl-[acyl-carrier-protein] dehydratase (EC 4.2.1.59). Genes: lpxC (C803_05260, S0GMK6)
  a UDP-3-O-[(3R)-3-hydroxyacyl]-N-acetyl-alpha-D-glucosamine + H2O = a UDP-3-O-[(3R)-3-hydroxyacyl]-alpha-D-glucosamine + acetate [RHEA:67816]
  a (3R)-hydroxyacyl-[ACP] = a (2E)-enoyl-[ACP] + H2O [RHEA:13097]
Step 6 of 6: tetraacyldisaccharide 4'-kinase (EC 2.7.1.130). Genes: lpxK (C803_05311, S0GLX2)
  a lipid A disaccharide + ATP = a lipid IVA + ADP + H(+) [RHEA:67840]
